Pathway: Riboflavin metabolism - Gordonia mangrovi
KEGG pathway gmg00740
Organism: Gordonia mangrovi (Prokaryotes > Bacteria > Actinomycetota > Gordonia)
Derived from the reference map by orthology, which does not show that the pathway is active here.
Class: Metabolism > Metabolism of cofactors and vitamins

Riboflavin biosynthesis, plants and bacteria, GTP => riboflavin/FMN/FAD (module M00125, partly present):
1) GTP => 2,5-Diamino-6-(5-phospho-D-ribosylamino)pyrimidin-4(3H)-one. GTP + 4 H2O <=> Formate + 2,5-Diamino-6-(5-phospho-D-ribosylamino)pyrimidin-4(3H)-one + 2 Orthophosphate (R00425, EC 3.5.4.25). Catalysed by 3,4-dihydroxy 2-butanone 4-phosphate synthase / GTP cyclohydrolase II: NWF22_21900.
2) 2,5-Diamino-6-(5-phospho-D-ribosylamino)pyrimidin-4(3H)-one => 5-Amino-6-(5'-phosphoribosylamino)uracil. 2,5-Diamino-6-(5-phospho-D-ribosylamino)pyrimidin-4(3H)-one + H2O <=> 5-Amino-6-(5'-phosphoribosylamino)uracil + Ammonia (R03459, EC 3.5.4.26). Catalysed by diaminohydroxyphosphoribosylaminopyrimidine deaminase / 5-amino-6-(5-phosphoribosylamino)uracil reductase: ribD (NWF22_21890).
3) 5-Amino-6-(5'-phosphoribosylamino)uracil => 5-Amino-6-(5'-phospho-D-ribitylamino)uracil. 5-Amino-6-(5'-phospho-D-ribitylamino)uracil + NADP+ <=> 5-Amino-6-(5'-phosphoribosylamino)uracil + NADPH + H+ (R03458, EC 1.1.1.193). Catalysed by diaminohydroxyphosphoribosylaminopyrimidine deaminase / 5-amino-6-(5-phosphoribosylamino)uracil reductase: ribD.
4) 5-Amino-6-(5'-phospho-D-ribitylamino)uracil => 5-Amino-6-(1-D-ribitylamino)uracil. Reaction R07280. No gene is listed for this step.
5) New starting compound: D-Ribulose 5-phosphate => L-3,4-Dihydroxybutan-2-one 4-phosphate. D-Ribulose 5-phosphate <=> L-3,4-Dihydroxybutan-2-one 4-phosphate + Formate (R07281, EC 4.1.99.12). Catalysed by 3,4-dihydroxy 2-butanone 4-phosphate synthase / GTP cyclohydrolase II: NWF22_21900.
6) 5-Amino-6-(1-D-ribitylamino)uracil + L-3,4-Dihydroxybutan-2-one 4-phosphate => 6,7-Dimethyl-8-(D-ribityl)lumazine. 5-Amino-6-(1-D-ribitylamino)uracil + L-3,4-Dihydroxybutan-2-one 4-phosphate <=> 6,7-Dimethyl-8-(D-ribityl)lumazine + 2 H2O + Orthophosphate (R04457, EC 2.5.1.78). Catalysed by 6,7-dimethyl-8-ribityllumazine synthase: ribH (NWF22_21905).
7) 6,7-Dimethyl-8-(D-ribityl)lumazine => Riboflavin. 2 6,7-Dimethyl-8-(D-ribityl)lumazine <=> Riboflavin + 5-Amino-6-(1-D-ribitylamino)uracil (R00066, EC 2.5.1.9). Catalysed by riboflavin synthase: NWF22_21895.
8) Riboflavin => FMN. ATP + Riboflavin <=> ADP + FMN (R00549, EC 2.7.1.26). Catalysed by riboflavin kinase / FMN adenylyltransferase: NWF22_20880.
9) FMN => FAD. ATP + FMN <=> Diphosphate + FAD (R00161, EC 2.7.7.2). Catalysed by riboflavin kinase / FMN adenylyltransferase: NWF22_20880.

Further reactions:
* Reduced FMN => Dimethylbenzimidazole. Reduced FMN + Oxygen <=> Dimethylbenzimidazole + D-Erythrose 4-phosphate + H2O (R09083, EC 1.13.11.79). Catalysed by 5,6-dimethylbenzimidazole synthase: bluB (NWF22_23185).
* FMN => Reduced FMN. Reduced FMN + NADP+ <=> FMN + NADPH + H+ (R05706, EC 1.5.1.38). Catalysed by FMN reductase: NWF22_03310, NWF22_15435.
